L-homocysteine biosynthesis in Arthrobacter mobilis

Class: Amino-acid biosynthesis. Proteins placed by automatic annotation (unreviewed entries).

Sub-pathway: L-homocysteine from S-adenosyl-L-homocysteine
Step 1 of 1: adenosylhomocysteinase (EC 3.13.2.1). Genes: ahcY (HGG74_01750, A0A7X6HAX2)
  S-adenosyl-L-homocysteine + H2O = L-homocysteine + adenosine [RHEA:21708]
